Organism: Pectinatus brassicae. Proteins placed by automatic annotation (unreviewed entries).

Sub-pathway: (S)-lactate from pyruvate
Step 1 of 1: L-lactate dehydrogenase (EC 1.1.1.27). Genes: HNR32_001913 (A0A840UIE2), HNR32_002427 (A0A840UN55), HNR32_000929 (A0A840UTI6)
  (S)-lactate + NAD(+) = pyruvate + NADH + H(+) [RHEA:23444]

Pathway: pyruvate fermentation to lactate (fermentation) in Pectinatus brassicae.
